# Ribosome - Acinetobacter gyllenbergii
KEGG pathway agyl03010
Organism: Acinetobacter gyllenbergii (Prokaryotes > Bacteria > other Gammaproteobacteria > Acinetobacter)
Genes are placed on KEGG's reference pathway by orthology. The organism may not use every step.
Class: Genetic Information Processing > Translation

## Genes
  FPL18_03525: 16S ribosomal RNA [K01977]
  FPL18_04310: 16S ribosomal RNA [K01977]
  FPL18_05865: 16S ribosomal RNA [K01977]
  FPL18_06815: 16S ribosomal RNA [K01977]
  FPL18_07075: 16S ribosomal RNA [K01977]
  FPL18_09720: 16S ribosomal RNA [K01977]
  FPL18_03510: 23S ribosomal RNA [K01980]
  FPL18_04295: 23S ribosomal RNA [K01980]
  FPL18_05850: 23S ribosomal RNA [K01980]
  FPL18_06800: 23S ribosomal RNA [K01980]
  FPL18_07090: 23S ribosomal RNA [K01980]
  FPL18_09735: 23S ribosomal RNA [K01980]
  rrf (FPL18_03505): 5S ribosomal RNA [K01985]
  rrf (FPL18_04290): 5S ribosomal RNA [K01985]
  rrf (FPL18_05845): 5S ribosomal RNA [K01985]
  rrf (FPL18_06795): 5S ribosomal RNA [K01985]
  rrf (FPL18_07095): 5S ribosomal RNA [K01985]
  rrf (FPL18_09740): 5S ribosomal RNA [K01985]
  FPL18_17745: 30S ribosomal protein S1 [K02945]
  rpsB (FPL18_12950): 30S ribosomal protein S2 [K02967]
  rpsC (FPL18_09160): 30S ribosomal protein S3 [K02982]
  rpsD (FPL18_09250): 30S ribosomal protein S4 [K02986]
  FPL18_09215: 30S ribosomal protein S5 [K02988]
  rpsF (FPL18_00240): 30S ribosomal protein S6 [K02990]
  rpsG (FPL18_02325): 30S ribosomal protein S7 [K02992]
  rpsH (FPL18_09200): 30S ribosomal protein S8 [K02994]
  rpsI (FPL18_09865): 30S ribosomal protein S9 [K02996]
  rpsJ (FPL18_09125): 30S ribosomal protein S10 [K02946]
  rpsK (FPL18_09245): 30S ribosomal protein S11 [K02948]
  rpsL (FPL18_02330): 30S ribosomal protein S12 [K02950]
  rpsM (FPL18_09240): 30S ribosomal protein S13 [K02952]
  rpsN (FPL18_09195): 30S ribosomal protein S14 [K02954]
  rpsO (FPL18_04965): 30S ribosomal protein S15 [K02956]
  rpsP (FPL18_08670): 30S ribosomal protein S16 [K02959]
  rpsQ (FPL18_09175): 30S ribosomal protein S17 [K02961]
  rpsR (FPL18_00245): 30S ribosomal protein S18 [K02963]
  rpsS (FPL18_09150): 30S ribosomal protein S19 [K02965]
  rpsT (FPL18_14250): 30S ribosomal protein S20 [K02968]
  rpsU (FPL18_13250): 30S ribosomal protein S21 [K02970]
  rplA (FPL18_05350): 50S ribosomal protein L1 [K02863]
  rplB (FPL18_09145): 50S ribosomal protein L2 [K02886]
  rplC (FPL18_09130): 50S ribosomal protein L3 [K02906]
  rplD (FPL18_09135): 50S ribosomal protein L4 [K02926]
  rplE (FPL18_09190): 50S ribosomal protein L5 [K02931]
  rplF (FPL18_09205): 50S ribosomal protein L6 [K02933]
  rplI (FPL18_00250): 50S ribosomal protein L9 [K02939]
  FPL18_05345: 50S ribosomal protein L10 [K02864]
  rplK (FPL18_05355): 50S ribosomal protein L11 [K02867]
  rplL (FPL18_05340): 50S ribosomal protein L7/L12 [K02935]
  rplM (FPL18_09870): 50S ribosomal protein L13 [K02871]
  rplN (FPL18_09180): 50S ribosomal protein L14 [K02874]
  rplO (FPL18_09225): 50S ribosomal protein L15 [K02876]
  rplP (FPL18_09165): 50S ribosomal protein L16 [K02878]
  rplQ (FPL18_09260): 50S ribosomal protein L17 [K02879]
  FPL18_09210: 50S ribosomal protein L18 [K02881]
  FPL18_08685: 50S ribosomal protein L19 [K02884]
  rplT (FPL18_03675): 50S ribosomal protein L20 [K02887]
  rplU (FPL18_11255): 50S ribosomal protein L21 [K02888]
  FPL18_09155: 50S ribosomal protein L22 [K02890]
  FPL18_09140: 50S ribosomal protein L23 [K02892]
  rplX (FPL18_09185): 50S ribosomal protein L24 [K02895]
  rplY (FPL18_02480): 50S ribosomal protein L25 [K02897]
  FPL18_11260: 50S ribosomal protein L27 [K02899]
  rpmB (FPL18_04465): 50S ribosomal protein L28 [K02902]
  rpmC (FPL18_09170): 50S ribosomal protein L29 [K02904]
  rpmD (FPL18_09220): 50S ribosomal protein L30 [K02907]
  FPL18_04785: type B 50S ribosomal protein L31 [K02909]
  rpmE (FPL18_13505): 50S ribosomal protein L31 [K02909]
  rpmF (FPL18_02545): 50S ribosomal protein L32 [K02911]
  rpmG (FPL18_04470): 50S ribosomal protein L33 [K02913]
  FPL18_07005: 50S ribosomal protein L34 [K02914]
  rpmI (FPL18_03680): 50S ribosomal protein L35 [K02916]
  rpmJ (FPL18_09235): 50S ribosomal protein L36 [K02919]
  FPL18_12965: 50S ribosomal protein L36 [K02919]
